Lipoic acid metabolism - Echinococcus granulosus (hydatid tapeworm)
KEGG pathway egl00785
Organism: Echinococcus granulosus (hydatid tapeworm) (Eukaryotes > Animals > other Protostomes > Flatworms)
Genes are placed on KEGG's reference pathway by orthology. The organism may not use every step.
Only part of this genome's gene assignments is listed here.
Class: Metabolism > Metabolism of cofactors and vitamins

Pyruvate oxidation, pyruvate => acetyl-CoA (module M00307, complete in this genome):
1. Pyruvate + Thiamin diphosphate => 2-(alpha-Hydroxyethyl)thiamine diphosphate. Pyruvate + Thiamin diphosphate <=> 2-(alpha-Hydroxyethyl)thiamine diphosphate + CO2 (R00014, EC 1.2.4.1). Catalysed by pyruvate dehydrogenase E1 component subunit alpha: EGR_07355; pyruvate dehydrogenase E1 component subunit beta: EGR_02085.
2. 2-(alpha-Hydroxyethyl)thiamine diphosphate + Enzyme N6-(lipoyl)lysine <=> [Dihydrolipoyllysine-residue acetyltransferase] S-acetyldihydrolipoyllysine + Thiamin diphosphate (R03270, EC 1.2.4.1). Catalysed by pyruvate dehydrogenase E1 component subunit alpha: EGR_07355; pyruvate dehydrogenase E1 component subunit beta: EGR_02085.
3. [Dihydrolipoyllysine-residue acetyltransferase] S-acetyldihydrolipoyllysine => Acetyl-CoA + Enzyme N6-(dihydrolipoyl)lysine. Acetyl-CoA + Enzyme N6-(dihydrolipoyl)lysine <=> CoA + [Dihydrolipoyllysine-residue acetyltransferase] S-acetyldihydrolipoyllysine (R02569, EC 2.3.1.12). Catalysed by pyruvate dehydrogenase E2 component (dihydrolipoyllysine-residue acetyltransferase): EGR_09744.
* Alternative to steps 1-3: Pyruvate => Acetyl-CoA. Pyruvate + CoA + NAD+ <=> Acetyl-CoA + CO2 + NADH + H+ (R00209, EC 1.2.1.104). Catalysed by pyruvate dehydrogenase E1 component subunit alpha: EGR_07355; pyruvate dehydrogenase E1 component subunit beta: EGR_02085; dihydrolipoyl dehydrogenase: EGR_01706; pyruvate dehydrogenase E2 component (dihydrolipoyllysine-residue acetyltransferase): EGR_09744.
4. Enzyme N6-(dihydrolipoyl)lysine <=> Enzyme N6-(lipoyl)lysine. Enzyme N6-(dihydrolipoyl)lysine + NAD+ <=> Enzyme N6-(lipoyl)lysine + NADH + H+ (R07618, EC 1.8.1.4). Catalysed by dihydrolipoyl dehydrogenase: EGR_01706.

Lipoic acid biosynthesis, animals and bacteria, octanoyl-ACP => dihydrolipoyl-H => dihydrolipoyl-E2 (module M00883, complete in this genome):
1. Octanoyl-[acp] => [Glycine cleavage system H]-N6-octanoyl-L-lysine. Octanoyl-[acp] + Glycine cleavage system H <=> [Glycine cleavage system H]-N6-octanoyl-L-lysine + Acyl-carrier protein (R12428, EC 2.3.1.181). Catalysed by lipoyl(octanoyl) transferase 2: EGR_02434.
2. [Glycine cleavage system H]-N6-octanoyl-L-lysine => Dihydrolipoylprotein. [Glycine cleavage system H]-N6-octanoyl-L-lysine + [Fe-S] cluster scaffold protein carrying a [4Fe-4S]2+ cluster + 2 S-Adenosyl-L-methionine + 2 Reduced [2Fe-2S] ferredoxin + 8 H+ <=> Dihydrolipoylprotein + [Fe-S] cluster scaffold protein + 2 Hydrogen sulfide + 4 Fe2+ + 2 L-Methionine + 2 5'-Deoxyadenosine + 2 Oxidized [2Fe-2S] ferredoxin (R12424, EC 2.8.1.8). Catalysed by lipoyl synthase: EGR_02899.
3. Dihydrolipoylprotein => Enzyme N6-(dihydrolipoyl)lysine. Dihydrolipoylprotein + Lipoyl-carrier protein E2 <=> Glycine cleavage system H + Enzyme N6-(dihydrolipoyl)lysine (R12432, EC 2.3.1.204). Catalysed by lipoyltransferase 1: EGR_01392.

Lipoic acid biosynthesis, plants and bacteria, octanoyl-ACP => dihydrolipoyl-E2/H (module M00881, partly present):
1. Octanoyl-[acp] => [Lipoyl-carrier protein E2]-N6-octanoyl-L-lysine. Octanoyl-[acp] + Lipoyl-carrier protein E2 <=> [Lipoyl-carrier protein E2]-N6-octanoyl-L-lysine + Acyl-carrier protein (R12427, EC 2.3.1.181). Catalysed by lipoyltransferase 1: EGR_01392.
2. [Lipoyl-carrier protein E2]-N6-octanoyl-L-lysine => Enzyme N6-(dihydrolipoyl)lysine. [Lipoyl-carrier protein E2]-N6-octanoyl-L-lysine + [Fe-S] cluster scaffold protein carrying a [4Fe-4S]2+ cluster + 2 S-Adenosyl-L-methionine + 2 Reduced [2Fe-2S] ferredoxin + 8 H+ <=> Enzyme N6-(dihydrolipoyl)lysine + [Fe-S] cluster scaffold protein + 2 Hydrogen sulfide + 4 Fe2+ + 2 L-Methionine + 2 5'-Deoxyadenosine + 2 Oxidized [2Fe-2S] ferredoxin (R12423, EC 2.8.1.8). Catalysed by lipoyl synthase: EGR_02899.
3. From the substrate of step 1: Octanoyl-[acp] => [Glycine cleavage system H]-N6-octanoyl-L-lysine. Reaction R12428 (EGR_02434), as in step 1 of module M00883.
4. [Glycine cleavage system H]-N6-octanoyl-L-lysine => Dihydrolipoylprotein. Reaction R12424 (EGR_02899), as in step 2 of module M00883.

Further reactions:
* Dihydrolipoylprotein <=> Lipoylprotein. Dihydrolipoylprotein + NAD+ <=> Lipoylprotein + NADH + H+ (R03815, EC 1.8.1.4). Catalysed by dihydrolipoyl dehydrogenase: EGR_01706.
* 2-Oxoglutarate + Thiamin diphosphate => 3-Carboxy-1-hydroxypropyl-ThPP. 2-Oxoglutarate + Thiamin diphosphate <=> 3-Carboxy-1-hydroxypropyl-ThPP + CO2 (R00621, EC 1.2.4.2). Catalysed by 2-oxoglutarate dehydrogenase E1 component: EGR_02306.
* 3-Carboxy-1-hydroxypropyl-ThPP + Enzyme N6-(lipoyl)lysine <=> [Dihydrolipoyllysine-residue succinyltransferase] S-succinyldihydrolipoyllysine + Thiamin diphosphate (R03316, EC 1.2.4.2). Catalysed by 2-oxoglutarate dehydrogenase E1 component: EGR_02306.
* [Dihydrolipoyllysine-residue succinyltransferase] S-glutaryldihydrolipoyllysine => Enzyme N6-(dihydrolipoyl)lysine + Glutaryl-CoA. Glutaryl-CoA + Enzyme N6-(dihydrolipoyl)lysine <=> CoA + [Dihydrolipoyllysine-residue succinyltransferase] S-glutaryldihydrolipoyllysine (R02571, EC 2.3.1.61). Catalysed by 2-oxoglutarate dehydrogenase E2 component (dihydrolipoamide succinyltransferase): EGR_01545.
* [Dihydrolipoyllysine-residue succinyltransferase] S-succinyldihydrolipoyllysine => Succinyl-CoA + Enzyme N6-(dihydrolipoyl)lysine. Succinyl-CoA + Enzyme N6-(dihydrolipoyl)lysine <=> CoA + [Dihydrolipoyllysine-residue succinyltransferase] S-succinyldihydrolipoyllysine (R02570, EC 2.3.1.61). Catalysed by 2-oxoglutarate dehydrogenase E2 component (dihydrolipoamide succinyltransferase): EGR_01545.
* Lipoyl-AMP => Enzyme N6-(lipoyl)lysine. Lipoyl-AMP + Lipoyl-carrier protein E2 <=> Enzyme N6-(lipoyl)lysine + AMP (R12450). Catalysed by lipoyltransferase 1: EGR_01392.

Other genes on the map:
* EGR_08475: glycine cleavage system H protein [K02437]

Modules complete in this genome:
* Pyruvate oxidation, pyruvate => acetyl-CoA (M00307)
* Lipoic acid biosynthesis, eukaryotes, octanoyl-ACP => dihydrolipoyl-H (M00882)
* Lipoic acid biosynthesis, animals and bacteria, octanoyl-ACP => dihydrolipoyl-H => dihydrolipoyl-E2 (M00883)
